Organism: Daucus carota
Source: MapMan bin assignment (PLAZA 5.0)

Subgroup 1 (3):
DCAR_017697, DCAR_014989, DCAR_020833

Substrate adaptor of regulatory SCF ubiquitin ligase (3):
DCAR_013676, DCAR_017044, DCAR_026307

MapMan bin: Secondary metabolism > phenolics > p-coumaroyl-CoA biosynthesis > phenylalanine ammonia lyase activity
Identifier: 9.2.1.1
Parent bin: Secondary metabolism > phenolics > p-coumaroyl-CoA biosynthesis
Child terms with annotated genes: Secondary metabolism > phenolics > p-coumaroyl-CoA biosynthesis > phenylalanine ammonia lyase activity > phenylalanine ammonia lyase (PAL) (3); Secondary metabolism > phenolics > p-coumaroyl-CoA biosynthesis > phenylalanine ammonia lyase activity > substrate adaptor of regulatory SCF ubiquitin ligase (KFB-PAL) (3)
